Organism: Oropetium thomaeum
Source: MapMan bin assignment (PLAZA 5.0)

Genes assigned to this bin (2):
- Ot_Chr2_g16259
- Ot_Chr4_g01005

MapMan bin: Protein modification > phosphorylation > protein serine/threonine phosphatase superfamily > PPM/PP2C Mn/Mg-dependent phosphatase families > clade B phosphatase
Identifier: 18.4.25.2.2
Parent bin: Protein modification > phosphorylation > protein serine/threonine phosphatase superfamily > PPM/PP2C Mn/Mg-dependent phosphatase families
